L-phenylalanine biosynthesis in Tepidimonas alkaliphilus

Class: Amino-acid biosynthesis. Proteins placed by automatic annotation (unreviewed entries).

Sub-pathway: phenylpyruvate from prephenate
Step 1 of 1: prephenate dehydratase (EC 4.2.1.51); chorismate mutase (EC 5.4.99.5). Genes: pheA (Talka_02196, A0A554W438)
  prephenate + H(+) = 3-phenylpyruvate + CO2 + H2O [RHEA:21648]
  chorismate = prephenate [RHEA:13897]
